N(7)-methylguanine-tRNA biosynthesis in Bifidobacterium angulatum DSM 20098 = JCM 7096

Class: tRNA modification. Proteins placed by automatic annotation (unreviewed entries).

Member: tRNA (guanine(46)-N(7))-methyltransferase (EC 2.1.1.33). Genes: trmB (BIFANG_03459, C4FGI8)
  guanosine(46) in tRNA + S-adenosyl-L-methionine = N(7)-methylguanosine(46) in tRNA + S-adenosyl-L-homocysteine [RHEA:42708]
